Fatty acid degradation - Microcoleus vaginatus
KEGG pathway mvag00071
Organism: Microcoleus vaginatus (Prokaryotes > Bacteria > Cyanobacteriota > Microcoleus)
Projected from a reference pathway through KEGG orthologs, so not all of it need apply to this organism.
Class: Metabolism > Lipid metabolism

Reactions
3-Oxohexanoyl-CoA <=> Butanoyl-CoA + Acetyl-CoA. Acetyl-CoA + Butanoyl-CoA <=> CoA + 3-Oxohexanoyl-CoA (R01177, EC 2.3.1.9). Catalysed by acetyl-CoA C-acetyltransferase: D0A34_26815.
Acetoacetyl-CoA <=> Acetyl-CoA. 2 Acetyl-CoA <=> CoA + Acetoacetyl-CoA (R00238, EC 2.3.1.9). Catalysed by acetyl-CoA C-acetyltransferase: D0A34_26815.
Hexadecanoic acid <=> Palmitoyl-CoA. ATP + Hexadecanoic acid + CoA <=> AMP + Palmitoyl-CoA + Diphosphate (R01280, EC 6.2.1.3). Catalysed by long-chain-fatty-acid---CoA ligase: D0A34_23555.
Primary alcohol <=> Aldehyde. Primary alcohol + NAD+ <=> Aldehyde + NADH + H+ (R00623, EC 1.1.1.1). Catalysed by S-(hydroxymethyl)glutathione dehydrogenase / alcohol dehydrogenase: D0A34_03505.
Aldehyde <=> Fatty acid. Aldehyde + NAD+ + H2O <=> Fatty acid + NADH + H+ (R00631, EC 1.2.1.3). Catalysed by aldehyde dehydrogenase (NAD+): D0A34_26610.

Modules complete in this genome
beta-Oxidation, acyl-CoA synthesis (M00086)
